L-leucine biosynthesis in Pseudomonas alkylphenolica

Class: Amino-acid biosynthesis. Proteins placed by automatic annotation (unreviewed entries).

Sub-pathway: L-leucine from 3-methyl-2-oxobutanoate
Step 1 of 4: 2-isopropylmalate synthase (EC 2.3.3.13). Genes: leuA (GPJ81_21150, A0A6I6GX16)
  3-methyl-2-oxobutanoate + acetyl-CoA + H2O = (2S)-2-isopropylmalate + CoA + H(+) [RHEA:21524]
Step 2 of 4: 3-isopropylmalate dehydratase (EC 4.2.1.33). Genes: leuC (GPJ81_08190, A0A6I6GQM0), leuD (GPJ81_08195, A0A6I6H621)
  (2R,3S)-3-isopropylmalate = (2S)-2-isopropylmalate [RHEA:32287]
Step 3 of 4: 3-isopropylmalate dehydrogenase (EC 1.1.1.85). Genes: leuB (GPJ81_08200, A0A6I6HAZ5)
  (2R,3S)-3-isopropylmalate + NAD(+) = 4-methyl-2-oxopentanoate + CO2 + NADH [RHEA:32271]
Step 4 of 4: branched-chain-amino-acid transaminase (EC 2.6.1.42). Genes: GPJ81_09325 (A0A077F996)
  L-leucine + 2-oxoglutarate = 4-methyl-2-oxopentanoate + L-glutamate [RHEA:18321]
  L-valine + 2-oxoglutarate = 3-methyl-2-oxobutanoate + L-glutamate [RHEA:24813]
  L-isoleucine + 2-oxoglutarate = (S)-3-methyl-2-oxopentanoate + L-glutamate [RHEA:24801]
